L-isoleucine biosynthesis in Pannonibacter tanglangensis

Class: Amino-acid biosynthesis. Proteins placed by automatic annotation (unreviewed entries).

Sub-pathway: 2-oxobutanoate from pyruvate
Step 1 of 3: (R)-citramalate synthase (EC 2.3.3.21). Genes: GWI72_08490 (A0A7X5J892)
  pyruvate + acetyl-CoA + H2O = (3R)-citramalate + CoA + H(+) [RHEA:19045]

Sub-pathway: L-isoleucine from 2-oxobutanoate
Step 1 of 4: acetolactate synthase (EC 2.2.1.6). Genes: GWI72_02310 (A0A7X5EZQ1), ilvN (GWI72_02305, A0A7X5F1K6)
  2 pyruvate + H(+) = (2S)-2-acetolactate + CO2 [RHEA:25249]
Step 2 of 4: ketol-acid reductoisomerase (NADP(+)) (EC 1.1.1.86); ketol-acid reductoisomerase [NAD(P)(+)] (EC 1.1.1.383). Genes: ilvC (GWI72_02260, A0A7X5J841)
  (2R)-2,3-dihydroxy-3-methylbutanoate + NADP(+) = (2S)-2-acetolactate + NADPH + H(+) [RHEA:22068]
  (2R,3R)-2,3-dihydroxy-3-methylpentanoate + NADP(+) = (S)-2-ethyl-2-hydroxy-3-oxobutanoate + NADPH + H(+) [RHEA:13493]
Step 3 of 4: dihydroxy-acid dehydratase (EC 4.2.1.9). Genes: ilvD (GWI72_08225, A0A7X5F4C7)
  (2R)-2,3-dihydroxy-3-methylbutanoate = 3-methyl-2-oxobutanoate + H2O [RHEA:24809]
  (2R,3R)-2,3-dihydroxy-3-methylpentanoate = (S)-3-methyl-2-oxopentanoate + H2O [RHEA:27694]
Step 4 of 4: branched-chain-amino-acid transaminase (EC 2.6.1.42). Genes: ilvE (GWI72_01400, A0A7X5EZG5)
  L-leucine + 2-oxoglutarate = 4-methyl-2-oxopentanoate + L-glutamate [RHEA:18321]
  L-isoleucine + 2-oxoglutarate = (S)-3-methyl-2-oxopentanoate + L-glutamate [RHEA:24801]
  L-valine + 2-oxoglutarate = 3-methyl-2-oxobutanoate + L-glutamate [RHEA:24813]
